TRNA-queuosine biosynthesis in Marinobacter vulgaris

Class: tRNA modification. Proteins placed by automatic annotation (unreviewed entries).

Member: preQ1 synthase (EC 1.7.1.13). Genes: queF (DIT71_07250, A0A2V3ZLG8)
  7-aminomethyl-7-carbaguanine + 2 NADP(+) = 7-cyano-7-carbaguanine + 2 NADPH + 3 H(+) [RHEA:13409]
Member: tRNA-guanosine(34) preQ1 transglycosylase (EC 2.4.2.29). Genes: tgt (DIT71_07330, A0A2V3ZMJ6)
  7-aminomethyl-7-carbaguanine + guanosine(34) in tRNA = 7-aminomethyl-7-carbaguanosine(34) in tRNA + guanine [RHEA:24104]
Member: S-adenosylmethionine:tRNA ribosyltransferase-isomerase (EC 2.4.99.17). Genes: queA (DIT71_07325, A0A2V3ZPN1)
  7-aminomethyl-7-carbaguanosine(34) in tRNA + S-adenosyl-L-methionine = epoxyqueuosine(34) in tRNA + adenine + L-methionine + 2 H(+) [RHEA:32155]
Member: epoxyqueuosine reductase (EC 1.17.99.6). Genes: queG (DIT71_14720, A0A2V3ZLC5)
  epoxyqueuosine(34) in tRNA + AH2 = queuosine(34) in tRNA + A + H2O [RHEA:32159]
